One subsystem of EMBL GEMs Streptacidiphilus rugosus AM 16, a genome-scale metabolic model of Streptacidiphilus rugosus AM 16: 33 reactions and 25 genes.
The model file names no subsystems; reactions are grouped by the subsystem or pathway that their identifiers have in BiGG, VMH, KEGG or MetaCyc, so a group may be only a fragment of its pathway.

1. 4 aminobutyrate reversible transport in via proton symport
   4-Aminobutanoate [extracellular space] + H+ [extracellular space] <-> 4-Aminobutanoate [cytosol] + H+ [cytosol]
   Genes: WP_037606029.1 or WP_037609543.1

2. Acetaldehyde reversible transport
   Acetaldehyde [extracellular space] <-> Acetaldehyde [cytosol]
   Genes: none (spontaneous)

3. L arganine reversible transport via proton symport
   L-Arginine [extracellular space] + H+ [extracellular space] -> L-Arginine [cytosol] + H+ [cytosol]
   Genes: WP_051942725.1 or WP_084715162.1 or (WP_037604426.1 and WP_037609282.1)

4. ARGtiDF
   L-Arginine [extracellular space] <-> L-Arginine [cytosol]
   Genes: WP_037607207.1

5. Benzoate transport (diffusion)
   Benzoate [extracellular space] <-> Benzoate [cytosol]
   Genes: none (spontaneous)

6. Lysine/Cadaverine antiporter
   1,5-Diaminopentane [cytosol] + H+ [extracellular space] + L-Lysine [extracellular space] -> H+ [cytosol] + L-Lysine [cytosol] + 1,5-Diaminopentane [extracellular space]

7. LYStiDF
   L-Lysine [extracellular space] <-> L-Lysine [cytosol]
   Genes: WP_037607207.1

8. CO2 transporter via diffusion
   CO2 [extracellular space] <-> CO2 [cytosol]
   Genes: none (spontaneous)

9. Deoxyadenosine transport in via proton symport
   Deoxyadenosine [extracellular space] + H+ [extracellular space] -> Deoxyadenosine [cytosol] + H+ [cytosol]
   Genes: WP_051945189.1

10. Deoxyribose transport via ABC system
   ATP [cytosol] + H2O [cytosol] + Deoxyribose [extracellular space] -> ADP [cytosol] + H+ [cytosol] + Phosphate [cytosol] + Deoxyribose [cytosol]

11. Ethanolamine transport via diffusion  extracellular
   Ethanolamine [extracellular space] <-> Ethanolamine [cytosol]

12. D-glucose transport in via proton symport
   D-Glucose [extracellular space] + H+ [extracellular space] -> D-Glucose [cytosol] + H+ [cytosol]
   Genes: WP_037606677.1

13. Glyceraldehyde facilitated diffusion
   D-Glyceraldehyde [extracellular space] <-> D-Glyceraldehyde [cytosol]
   Genes: WP_037604375.1 or WP_084715153.1

14. Glycerol transport via channel
   Glycerol [cytosol] <-> Glycerol [extracellular space]
   Genes: WP_037604375.1 or WP_084715153.1

15. Guanosine transport in via proton symport
   Guanosine [extracellular space] + H+ [extracellular space] -> Guanosine [cytosol] + H+ [cytosol]
   Genes: WP_051945189.1

16. Guanine reversible transport via proton symport
   Guanine [extracellular space] + H+ [extracellular space] -> Guanine [cytosol] + H+ [cytosol]
   Genes: WP_037604638.1

17. H2O transport via diffusion
   H2O [extracellular space] <-> H2O [cytosol]
   Genes: WP_051943087.1 (can also be spontaneous)

18. H2St
   Hydrogen sulfide [extracellular space] <-> Hydrogen sulfide [cytosol]
   Genes: none (spontaneous)

19. Hypoxanthine reversible transport via proton symport
   H+ [extracellular space] + Hypoxanthine [extracellular space] -> H+ [cytosol] + Hypoxanthine [cytosol]
   Genes: WP_037604638.1

20. Potassium reversible transport  via proton symport
   H+ [extracellular space] + Potassium [extracellular space] -> H+ [cytosol] + Potassium [cytosol]
   Genes: WP_037604905.1

21. Lactose transport via proton symport
   H+ [extracellular space] + Lactose [extracellular space] <-> H+ [cytosol] + Lactose [cytosol]

22. Sodium proton antiporter  HNA is 11
   Sodium [cytosol] + H+ [extracellular space] -> H+ [cytosol] + Sodium [extracellular space]
   Genes: WP_037606104.1 or WP_037607817.1 or WP_037608220.1 or WP_084714195.1 or WP_084714899.1

23. Ammonia reversible transport
   Ammonium [extracellular space] <-> Ammonium [cytosol]
   Genes: WP_037607599.1 (can also be spontaneous)

24. NO transport (diffusion)
   Nitric oxide [extracellular space] <-> Nitric oxide [cytosol]

25. O2 transport  diffusion
   O2 [extracellular space] <-> O2 [cytosol]
   Genes: none (spontaneous)

26. Pantothenate reversible transport via proton symport
   H+ [extracellular space] + (R)-Pantothenate [extracellular space] <-> H+ [cytosol] + (R)-Pantothenate [cytosol]
   Genes: WP_037607466.1

27. L proline reversible transport via proton symport
   H+ [extracellular space] + L-Proline [extracellular space] <-> H+ [cytosol] + L-Proline [cytosol]
   Genes: WP_037603674.1 or WP_037607839.1

28. Spermidine transport out via proton antiport
   Spermidine [cytosol] + H+ [extracellular space] -> H+ [cytosol] + Spermidine [extracellular space]
   Genes: WP_037604606.1

29. Succinate transport via proton symport
   H+ [extracellular space] + Succinate [extracellular space] <-> H+ [cytosol] + Succinate [cytosol]
   Genes: WP_051944273.1

30. Urea transport via facilitate diffusion
   Urea [extracellular space] <-> Urea [cytosol]
   Genes: WP_037604375.1 or WP_084715153.1

31. Xanthosine transport in via proton symport
   H+ [extracellular space] + Xanthosine [extracellular space] <-> H+ [cytosol] + Xanthosine [cytosol]
   Genes: WP_051945189.1

32. Ornithine transport via diffusion
   Ornithine [extracellular space] <-> Ornithine [cytosol]
   Genes: WP_037607207.1

33. Putrescine/ornithine antiporter
   Ornithine [cytosol] + Putrescine [extracellular space] <-> Putrescine [cytosol] + Ornithine [extracellular space]
   Genes: WP_037609282.1

Genes: WP_037606029.1, WP_037609543.1, WP_051942725.1, WP_084715162.1, WP_037604426.1, WP_037609282.1, WP_037607207.1, WP_051945189.1, WP_037606677.1, WP_037604375.1, WP_084715153.1, WP_037604638.1, WP_051943087.1, WP_037604905.1, WP_037606104.1, WP_037607817.1, WP_037608220.1, WP_084714195.1, WP_084714899.1, WP_037607599.1, WP_037607466.1, WP_037603674.1, WP_037607839.1, WP_037604606.1, WP_051944273.1

Subsystem: Transport, extracellular